Anaplerotic Reactions in Streptomyces nodosus ATCC 14899
Subsystem of EMBL GEMs Streptomyces nodosus ATCC 14899, a genome-scale metabolic model of Streptomyces nodosus ATCC 14899. It holds 8 reactions and 9 genes.
The model file names no subsystems; reactions are grouped by the subsystem or pathway that their identifiers have in BiGG, VMH, KEGG or MetaCyc, so a group may be only a fragment of its pathway.

1. Isocitrate lyase (ICL), EC 4.1.3.1
   Isocitrate -> Glyoxylate + Succinate  (cytosol)
   Genes: aceA [WP_043450020_1]

2. Malate synthase (MALS), EC 2.3.3.9
   Acetyl-CoA + Glyoxylate + H2O -> CoA + H+ + L-Malate  (cytosol)
   Genes: aceB [WP_043446681_1]

3. Malic enzyme (NAD) (ME1), EC 1.1.1.39
   L-Malate + NAD+ -> CO2 + NADH + Pyruvate  (cytosol)
   Genes: CP978_RS22710 [WP_043443793_1] or CP978_RS28250 [WP_043445398_1]

4. Malic enzyme (NADP) (ME2), EC 1.1.1.40
   L-Malate + NADP+ -> CO2 + NADPH + Pyruvate  (cytosol)
   Genes: CP978_RS13645 [WP_043440655_1] or CP978_RS22710 [WP_043443793_1]

5. Inorganic diphosphatase (PPA), EC 3.6.1.1
   H2O + Diphosphate -> H+ + 2 Phosphate  (cytosol)
   Genes: CP978_RS14445 [WP_043440932_1] or CP978_RS18880 [WP_043448945_1]

6. Inorganic triphosphatase (PPA2), EC 3.6.1.25
   H2O + Inorganic triphosphate -> H+ + Phosphate + Diphosphate  (cytosol)
   Genes: CP978_RS14445 [WP_043440932_1]

7. Phosphoenolpyruvate carboxylase (PPC), EC 4.1.1.31
   CO2 + H2O + Phosphoenolpyruvate -> H+ + Oxaloacetate + Phosphate  (cytosol)
   Genes: ppc [WP_043441004_1]

8. Phosphoenolpyruvate carboxykinase (PPCK), EC 4.1.1.49
   ATP + Oxaloacetate -> ADP + CO2 + Phosphoenolpyruvate  (cytosol)
   Genes: CP978_RS21445 [WP_043443416_1]

Genes: aceA, aceB, CP978_RS22710, CP978_RS28250, CP978_RS13645, CP978_RS14445, CP978_RS18880, ppc, CP978_RS21445